MapMan bin: Protein homeostasis > ubiquitin-proteasome system > ubiquitin-fold protein deconjugation > SUMO deconjugation > protease (FUG)
Species: Digitaria exilis
Database: MapMan bin assignment (PLAZA 5.0)
Identifier: 19.2.3.2.4
Parent bin: Protein homeostasis > ubiquitin-proteasome system > ubiquitin-fold protein deconjugation > SUMO deconjugation

Genes assigned to this bin (2):
- Dexi8A01G0008800
- Dexi8B01G0007700
